Protein homeostasis > proteolysis > serine-type peptidase activities > chloroplast Clp-type protease complex
Aegilops tauschii, MapMan bin assignment (PLAZA 5.0)

Identifier: 19.4.2.9
Parent bin: Protein homeostasis > proteolysis > serine-type peptidase activities
Child terms with annotated genes: Protein homeostasis > proteolysis > serine-type peptidase activities > chloroplast Clp-type protease complex > proteolytic core component ClpP1/3-6 (5); Protein homeostasis > proteolysis > serine-type peptidase activities > chloroplast Clp-type protease complex > non-proteolytic core component ClpR (3); Protein homeostasis > proteolysis > serine-type peptidase activities > chloroplast Clp-type protease complex > plant-specific stabilizing component ClpT (1); Protein homeostasis > proteolysis > serine-type peptidase activities > chloroplast Clp-type protease complex > chaperone component ClpC (4); Protein homeostasis > proteolysis > serine-type peptidase activities > chloroplast Clp-type protease complex > chaperone component ClpD (2); Protein homeostasis > proteolysis > serine-type peptidase activities > chloroplast Clp-type protease complex > adaptor component ClpS (1)

Protein homeostasis > proteolysis > serine-type peptidase activities > chloroplast Clp-type protease complex > proteolytic core component ClpP1/3-6 (5):
AET1Gv20511900 AET3Gv20472300 AET4Gv20355500 AET4Gv20482600 AET5Gv20015600

Protein homeostasis > proteolysis > serine-type peptidase activities > chloroplast Clp-type protease complex > non-proteolytic core component ClpR (3):
AET1Gv21027700 AET3Gv20424000 AET4Gv20440600

Protein homeostasis > proteolysis > serine-type peptidase activities > chloroplast Clp-type protease complex > plant-specific stabilizing component ClpT (1):
- AET4Gv20567100

Protein homeostasis > proteolysis > serine-type peptidase activities > chloroplast Clp-type protease complex > chaperone component ClpC (4):
AET2Gv20652200, AET4Gv20170800, AET5Gv20308200, AET6Gv20538000

Protein homeostasis > proteolysis > serine-type peptidase activities > chloroplast Clp-type protease complex > chaperone component ClpD (2):
AET2Gv20661300 AET5Gv20741000

Protein homeostasis > proteolysis > serine-type peptidase activities > chloroplast Clp-type protease complex > adaptor component ClpS (1):
AET2Gv20041500
